EMBL GEMs Nocardia pseudobrasiliensis NBRC 108224: Membrane bioenergetics
Organism: Nocardia pseudobrasiliensis NBRC 108224
3 reactions and 5 genes.
The model file names no subsystems; reactions are grouped by the subsystem or pathway that their identifiers have in BiGG, VMH, KEGG or MetaCyc, so a group may be only a fragment of its pathway.

reaction | equation | compartment | EC | gene rule | PMID
FMN reductase  NADPH dependent | FMN + H+ + Nicotinamide adenine dinucleotide phosphate - reduced -> Nicotinamide adenine dinucleotide phosphate + Flavin mononucleotide reduced | cytosol | - | WP_068003942.1 | -
NADH dehydrogenase  Menaquinone 7  no proton | H+ + Nicotinamide adenine dinucleotide - reduced + Menaquinone 7 -> Nicotinamide adenine dinucleotide + Menaquinol 7 | cytosol | - | WP_068001937.1 or WP_068006251.1 | -
Nitrate reductase | 2 H+ [cytosol] + Nitrate [cytosol] + Menaquinol 7 [cytosol] -> H2O [cytosol] + Nitrite [cytosol] + 2 H+ [extracellular space] + Menaquinone 7 [cytosol] | several | - | WP_067999414.1 and WP_068009286.1 | -

Genes: WP_068003942.1, WP_068001937.1, WP_068006251.1, WP_067999414.1, WP_068009286.1